Pathway: DNA replication - Candidatus Nitrosocosmicus franklandianus
KEGG pathway nfn03030
Organism: Candidatus Nitrosocosmicus franklandianus (Prokaryotes > Archaea > Nitrososphaerota > Nitrosocosmicus)
The steps and any description are KEGG's general ones. This genome's genes are matched to them by orthology.
Class: Genetic Information Processing > Replication and repair

A complex network of interacting proteins and enzymes is required for DNA replication. Generally, DNA replication follows a multistep enzymatic pathway. At the DNA replication fork, a DNA helicase (DnaB or MCM complex) precedes the DNA synthetic machinery and unwinds the duplex parental DNA in cooperation with the SSB or RPA. On the leading strand, replication occurs continuously in a 5 to 3 direction, whereas on the lagging strand, DNA replication occurs discontinuously by synthesis and joining of short Okazaki fragments. In prokaryotes, the leading strand replication apparatus consists of a DNA polymerase (pol III core), a sliding clamp (beta), and a clamp loader (gamma delta complex). The DNA primase (DnaG) is needed to form RNA primers. Normally, during replication of the lagging-strand DNA template, an RNA primer is removed either by an RNase H or by the 5 to 3 exonuclease activity of DNA pol I, and the DNA ligase joins the Okazaki fragments. In eukaryotes, three DNA polymerases (alpha, delta, and epsilon) have been identified. DNA primase forms a permanent complex with DNA polymerase alpha. PCNA and RFC function as a clamp and a clamp loader. FEN 1 and RNase H1 remove the RNA from the Okazaki fragments and DNA ligase I joins the DNA.

## Genes
- dnaG (NFRAN_2973): DNA primase DnaG [K02316; EC 2.7.7.101]
- rnhA (NFRAN_2324): 14.7 kDa ribonuclease H-like protein [K03469; EC 3.1.26.4]
- rnhB (NFRAN_3019): Ribonuclease HII [K03470; EC 3.1.26.4]
- NFRAN_0007: DNA polymerase [K02319; EC 2.7.7.7]
- polB (NFRAN_2641): DNA polymerase II [K02319; EC 2.7.7.7]
- polB (NFRAN_1694): DNA polymerase II small subunit [K02323; EC 2.7.7.7]
- polC (NFRAN_1693): DNA polymerase II large subunit [K02322; EC 2.7.7.7]
- NFRAN_1468: MCM2/3/5 family protein [K10726; EC 5.6.2.3]
- priS (NFRAN_2763): DNA primase small subunit PriS [K02683; EC 2.7.7.102]
- priL (NFRAN_2762): DNA primase large subunit PriL [K18882]
- pcn (NFRAN_0886): DNA polymerase sliding clamp [K04802]
- rfcS (NFRAN_1470): Replication factor C small subunit [K04801]
- NFRAN_2742: Replication factor C large subunit [K04800]
- fen (NFRAN_1703): Flap endonuclease 1 [K04799; EC 3.1.-.-]
- lig (NFRAN_0695): DNA ligase [K10747; EC 6.5.1.1, 6.5.1.6, 6.5.1.7]
